MapMan bin: Protein homeostasis > autophagy > phagophore expansion > ATG8-phosphatidylethanolamine conjugation system > ubiquitin-fold protein (ATG8)
Species: Triticum dicoccoides
Database: MapMan bin assignment (PLAZA 5.0)
Identifier: 19.3.3.4.1
Parent bin: Protein homeostasis > autophagy > phagophore expansion > ATG8-phosphatidylethanolamine conjugation system

Genes assigned to this bin (9):
- LOC119308571 (autophagy-related protein 8D-like)
- LOC119363501 (autophagy-related protein 8A)
- LOC119365719 (autophagy-related protein 8C)
- TRIDC1BG040870
- TRIDC2AG029950
- TRIDC2AG066400
- TRIDC5AG026190
- TRIDC5BG015170
- TRIDC6BG033160
